MapMan bin: Cytoskeleton organisation > microtubular network > microtubule dynamics > cortical microtubule organisation > regulatory protein (IPGA)
Species: Beta vulgaris
Database: MapMan bin assignment (PLAZA 5.0)
Identifier: 20.1.5.4.3
Parent bin: Cytoskeleton organisation > microtubular network > microtubule dynamics > cortical microtubule organisation

Genes assigned to this bin (1):
- EL10Ac8g20506
